Organism: Zea mays
Source: MapMan bin assignment (MapMan store resource 537)

Genes assigned to this bin (2):
- LOC100278572 (serine/threonine-protein kinase CTR1)
- LOC100191496 (uncharacterized LOC100191496)

MapMan bin: Phytohormone action > ethylene > perception and signal transduction > regulatory EIN2-phosphorylating kinase (CTR1)
Identifier: 11.5.2.6
Parent bin: Phytohormone action > ethylene > perception and signal transduction
